Organism: Calamus simplicifolius
Source: MapMan bin assignment (PLAZA 5.0)

Genes assigned to this bin (2):
- CALSI_Maker00006107
- CALSI_Maker00015148

MapMan bin: RNA biosynthesis > RNA polymerase II-dependent transcription > transcription elongation > ELONGATOR transcription elongation complex > component ELP6
Identifier: 15.3.5.2.6
Parent bin: RNA biosynthesis > RNA polymerase II-dependent transcription > transcription elongation > ELONGATOR transcription elongation complex
